RNA processing > RNA 3'-end processing > mRNA polyadenylation > Cleavage and Polyadenylation Specificity Factor (CPSF) complex > component Fip1
Oryza alta, MapMan bin assignment (PLAZA 5.0)

Identifier: 16.3.1.2.6
Parent bin: RNA processing > RNA 3'-end processing > mRNA polyadenylation > Cleavage and Polyadenylation Specificity Factor (CPSF) complex

Genes assigned to this bin (2):
- GWHGAZTO026448
- GWHGAZTO076357
